A KEGG organism pathway
Organism: Thamnophis sirtalis (common garter snake) (Eukaryotes > Animals > Reptiles > Squamata)
Genes are placed on KEGG's reference pathway by orthology. The organism may not use every step.
Only part of this genome's gene assignments is listed here.

[Genes]
* MCM5 (106541189): DNA replication licensing factor MCM5 [K02209; EC 5.6.2.3]
* MCM7 (106555552): DNA replication licensing factor MCM7 [K02210; EC 5.6.2.3]
* MCM4 (106554043): DNA replication licensing factor MCM4 [K02212; EC 5.6.2.3]
* POLA1 (106539424): DNA polymerase alpha catalytic subunit [K02320; EC 2.7.7.7]
* POLE2 (106545953): DNA polymerase epsilon subunit 2 isoform X1 [K02325; EC 2.7.7.7]
* POLE3 (106548828): DNA polymerase epsilon subunit 3 [K02326; EC 2.7.7.7]
* POLD1 (106548020): DNA polymerase delta catalytic subunit [K02327; EC 2.7.7.7]
* POLD2 (106547697): LOW QUALITY PROTEIN: DNA polymerase delta subunit 2 [K02328]
* MCM2 (106546667): DNA replication licensing factor MCM2 [K02540; EC 5.6.2.3]
* MCM3 (106539223): DNA replication licensing factor MCM3 [K02541; EC 5.6.2.3]
* MCM6 (106540055): DNA replication licensing factor MCM6 [K02542; EC 5.6.2.3]
* PRIM1 (106545320): DNA primase small subunit [K02684; EC 2.7.7.102]
* SSBP1 (106547265): single-stranded DNA-binding protein, mitochondrial [K03111]
* RNASEH1 (106556606): ribonuclease H1 [K03469; EC 3.1.26.4]
* POLD3 (106539418): DNA polymerase delta subunit 3-like [K03504]
* FEN1 (106539929): flap endonuclease 1 [K04799; EC 3.1.-.-]
* PCNA (106556638): proliferating cell nuclear antigen [K04802]
* RPA1 (106543379): replication protein A 70 kDa DNA-binding subunit [K07466]
* RPA2 (106539525): replication protein A 32 kDa subunit [K10739]
* RPA3 (106539658): replication protein A 14 kDa subunit [K10740]
* DNA2 (106542767): LOW QUALITY PROTEIN: DNA replication ATP-dependent helicase/nuclease DNA2 [K10742; EC 5.6.2.3, 3.1.-.-]
* RNASEH2A (106554771): ribonuclease H2 subunit A [K10743; EC 3.1.26.4]
* LIG1 (106550060): DNA ligase 1 [K10747; EC 6.5.1.1, 6.5.1.6, 6.5.1.7]
* RFC1 (106554393): replication factor C subunit 1 [K10754]
* RFC2 (106544357): replication factor C subunit 2 [K10755]
* RFC4 (106550464): replication factor C subunit 4 [K10755]
* RFC3 (106537762): replication factor C subunit 3 [K10756]
* RFC5 (106539267): replication factor C subunit 5 [K10756]

The pathway described above: DNA replication - Thamnophis sirtalis (common garter snake)
KEGG pathway tsr03030
Class: Genetic Information Processing > Replication and repair
